Glycine cleavage in Seonamhaeicola S2-3

Genome GCF_001971785.1 (Bacteroidota); 5 of 5 orthologous groups present.

- GcvP1, Glycine cleavage system protein P (pyridoxal-binding), N-terminal domain (COG0403; EC 1.4.4.2): BWZ22_RS03750 (WP_076698088.1, 949 aa)
  N(6)-[(R)-lipoyl]-L-lysyl-[glycine-cleavage complex H protein] + glycine + H(+) = N(6)-[(R)-S(8)-aminomethyldihydrolipoyl]-L-lysyl-[glycine-cleavage complex H protein] + CO2
- GcvP2, Glycine cleavage system protein P (pyridoxal-binding), C-terminal domain (COG1003; EC 1.4.4.2): BWZ22_RS03750 (WP_076698088.1, 949 aa)
  N(6)-[(R)-lipoyl]-L-lysyl-[glycine-cleavage complex H protein] + glycine + H(+) = N(6)-[(R)-S(8)-aminomethyldihydrolipoyl]-L-lysyl-[glycine-cleavage complex H protein] + CO2
- GcvT, Glycine cleavage system protein T (aminomethyltransferase) (COG0404; EC 2.1.2.10): BWZ22_RS14160 (WP_076701109.1, 360 aa)
  N(6)-[(R)-S(8)-aminomethyldihydrolipoyl]-L-lysyl-[protein] + (6S)-5,6,7,8-tetrahydrofolate = N(6)-[(R)-dihydrolipoyl]-L-lysyl-[protein] + (6R)-5,10-methylene-5,6,7,8-tetrahydrofolate + NH4(+)
- GcvH, Glycine cleavage system protein H (lipoate-binding) (COG0509): BWZ22_RS08345 (WP_076699285.1, 126 aa)
- Lpd, Dihydrolipoyl dehydrogenase (COG1249; EC 1.8.1.4): BWZ22_RS12190 (WP_076700329.1, 466 aa), BWZ22_RS12555 (WP_076700465.1, 458 aa)
  N(6)-[(R)-dihydrolipoyl]-L-lysyl-[protein] + NAD(+) = N(6)-[(R)-lipoyl]-L-lysyl-[protein] + NADH + H(+)
